L-kynurenine degradation in Arenibacter troitsensis

Class: Amino-acid degradation. Proteins placed by automatic annotation (unreviewed entries).

Sub-pathway: L-alanine and anthranilate from L-kynurenine
Step 1 of 1: kynureninase (EC 3.7.1.3). Genes: kynU (SAMN03080602_02531, A0A1X7K6G4)
  L-kynurenine + H2O = anthranilate + L-alanine + H(+) [RHEA:16813]
  3-hydroxy-L-kynurenine + H2O = 3-hydroxyanthranilate + L-alanine + H(+) [RHEA:25143]
